A KEGG organism pathway
Organism: Vibrio breoganii (Prokaryotes > Bacteria > other Gammaproteobacteria > Vibrio)
Genes are placed on KEGG's reference pathway by orthology. The organism may not use every step.

Reactions
  L-Aspartate => 4-Phospho-L-aspartate. ATP + L-Aspartate <=> ADP + 4-Phospho-L-aspartate (R00480, EC 2.7.2.4). Catalysed by aspartate kinase: A6E01_10780, A6E01_11645; bifunctional aspartokinase / homoserine dehydrogenase 1: A6E01_02220; bifunctional aspartokinase / homoserine dehydrogenase 2: A6E01_01000.
  Sulfate => Adenylyl sulfate. ATP + Sulfate <=> Diphosphate + Adenylyl sulfate (R00529, EC 2.7.7.4). Catalysed by sulfate adenylyltransferase subunit 1: A6E01_17490, A6E01_17600; sulfate adenylyltransferase subunit 2: A6E01_17510, A6E01_17590.
  Pyruvate + L-Aspartate 4-semialdehyde => (2S,4S)-4-Hydroxy-2,3,4,5-tetrahydrodipicolinate. L-Aspartate 4-semialdehyde + Pyruvate <=> (2S,4S)-4-Hydroxy-2,3,4,5-tetrahydrodipicolinate + H2O (R10147, EC 4.3.3.7). Catalysed by 4-hydroxy-tetrahydrodipicolinate synthase: A6E01_09515.
  (2S,4S)-4-Hydroxy-2,3,4,5-tetrahydrodipicolinate => 2,3,4,5-Tetrahydrodipicolinate. 2,3,4,5-Tetrahydrodipicolinate + NAD+ + H2O <=> (2S,4S)-4-Hydroxy-2,3,4,5-tetrahydrodipicolinate + NADH + H+ (R04198, EC 1.17.1.8). Catalysed by 4-hydroxy-tetrahydrodipicolinate reductase: A6E01_02135.
  (2S,4S)-4-Hydroxy-2,3,4,5-tetrahydrodipicolinate => 2,3,4,5-Tetrahydrodipicolinate. 2,3,4,5-Tetrahydrodipicolinate + NADP+ + H2O <=> (2S,4S)-4-Hydroxy-2,3,4,5-tetrahydrodipicolinate + NADPH + H+ (R04199, EC 1.17.1.8). Catalysed by 4-hydroxy-tetrahydrodipicolinate reductase: A6E01_02135.

Other genes on the map
  A6E01_04045: aspartate-semialdehyde dehydrogenase [K00133; EC 1.2.1.11]
  A6E01_08495: aspartate-semialdehyde dehydrogenase [K00133; EC 1.2.1.11]

Name of this pathway: Monobactam biosynthesis - Vibrio breoganii
KEGG pathway vbr00261
Class: Metabolism > Biosynthesis of other secondary metabolites
